Tetrahydrofolate interconversion in Hyella patelloides LEGE 07179

Class: One-carbon metabolism. Proteins placed by automatic annotation (unreviewed entries).

Member: methylenetetrahydrofolate reductase (NADH) (EC 1.5.1.54); methylenetetrahydrofolate reductase [NAD(P)H] (EC 1.5.1.20). Genes: H1P_210013 (A0A563VQ89)
  (6S)-5-methyl-5,6,7,8-tetrahydrofolate + NAD(+) = (6R)-5,10-methylene-5,6,7,8-tetrahydrofolate + NADH + H(+) [RHEA:19821]
Member: methylenetetrahydrofolate dehydrogenase (NADP(+)) (EC 1.5.1.5); methenyltetrahydrofolate cyclohydrolase (EC 3.5.4.9). Genes: folD (H1P_330031, A0A563VVC6)
  (6R)-5,10-methylene-5,6,7,8-tetrahydrofolate + NADP(+) = (6R)-5,10-methenyltetrahydrofolate + NADPH [RHEA:22812]
  (6R)-5,10-methenyltetrahydrofolate + H2O = (6R)-10-formyltetrahydrofolate + H(+) [RHEA:23700]
